Molybdopterin biosynthesis in Proteiniclasticum QWL-01

Genome GCF_029590275.1 (Clostridia); 10 of 12 orthologous groups present.

- ModA, ABC-type molybdate transport system, periplasmic component (COG0725): P6M73_RS16485 (WP_277854099.1, 272 aa)
- ModB, ABC-type molybdate transport system, permease component (COG4149): P6M73_RS16490 (WP_277855807.1, 227 aa)
- ModC, ABC-type molybdate transport system, ATPase component (COG4148): P6M73_RS16500 (WP_277854101.1, 173 aa)
- MoaA, GTP 3',8-cyclase MoaA (COG2896; EC 4.1.99.22): P6M73_RS09235 (WP_277852767.1, 316 aa)
  GTP + AH2 + S-adenosyl-L-methionine = (8S)-3',8-cyclo-7,8-dihydroguanosine 5'-triphosphate + 5'-deoxyadenosine + L-methionine + A + H(+)
- MoaC, Molybdenum cofactor biosynthesis enzyme MoaC (COG0315; EC 4.6.1.17): P6M73_RS09230 (WP_277852766.1, 166 aa)
  (8S)-3',8-cyclo-7,8-dihydroguanosine 5'-triphosphate = cyclic pyranopterin phosphate + diphosphate
- MoaD, Molybdopterin synthase sulfur carrier subunit MoaD (COG1977; EC 2.8.1.12): P6M73_RS14710 (WP_277853776.1, 83 aa)
  2 [molybdopterin-synthase sulfur-carrier protein]-C-terminal-Gly-aminoethanethioate + cyclic pyranopterin phosphate + H2O = molybdopterin + 2 [molybdopterin-synthase sulfur-carrier protein]-C-terminal Gly-Gly + 2 H(+)
- MobA, Molybdopterin-guanine dinucleotide biosynthesis protein A (COG0746; EC 2.7.7.77): P6M73_RS09265 (WP_277852773.1, 510 aa)
  Mo-molybdopterin + GTP + H(+) = Mo-molybdopterin guanine dinucleotide + diphosphate
- ThiF, Molybdopterin biosynthesis adenylyltransferase (COG0476; EC 2.7.7.80): P6M73_RS14715 (WP_277853777.1, 227 aa)
  [molybdopterin-synthase sulfur-carrier protein]-C-terminal Gly-Gly + ATP + H(+) = [molybdopterin-synthase sulfur-carrier protein]-C-terminal Gly-Gly-AMP + diphosphate
- MoeA, Molybdopterin Mo-transferase (COG0303; EC 2.10.1.1): P6M73_RS09240 (WP_277852768.1, 633 aa), P6M73_RS09245 (WP_277852769.1, 405 aa), P6M73_RS11370 (WP_277853168.1, 328 aa)
  adenylyl-molybdopterin + molybdate = Mo-molybdopterin + AMP + H(+)
- MoaB, Molybdopterin adenylyltransferase MoaB/MogA (COG0521; EC 2.7.7.75): P6M73_RS09270 (WP_277852774.1, 190 aa)
  molybdopterin + ATP + H(+) = adenylyl-molybdopterin + diphosphate
Not found in this genome: MoaE (COG0314), MobB (COG1763)
